Organism: Tropicimonas isoalkanivorans. Proteins placed by automatic annotation (unreviewed entries).

Other members. Genes: SAMN04488094_10163 (A0A1I1D8D8)

Pathway: methylamine degradation (one-carbon metabolism) in Tropicimonas isoalkanivorans.
